bile acid biosynthesis, neutral pathway in Chlorella ohadii
Subsystem of Chlorella Ohadii GEM (fayazsoleymani/c_ohadii_GEM), a genome-scale metabolic model of Chlorella ohadii. It holds 3 reactions and 5 genes.
The model file names no subsystems; reactions are grouped by the subsystem or pathway that their identifiers have in BiGG, VMH, KEGG or MetaCyc, so a group may be only a fragment of its pathway.

1. (25S)-3alpha,7alpha,12alpha-trihydroxy-5beta-cholestanoyl-CoA dehydrogenase;peroxisomal acyl-coenzyme A oxidase
   Acceptor + (25S)-3alpha,7alpha,12alpha-trihydroxy-5beta-cholestanoyl-CoA => (24E)-3alpha,7alpha,12alpha-trihydroxy-5beta-cholest-24-enoyl-CoA + Donor-H2  (peroxisome)
   Genes: KAI7839891.1

2. (25S)-3alpha,7alpha-dihydroxy-5beta-cholestanoyl-CoA dehydrogenase
   Acceptor + (25S)-3alpha,7alpha-dihydroxy-5beta-cholestanoyl-CoA => (24E)-3alpha,7alpha-dihydroxy-5beta-cholest-24-enoyl-CoA + Donor-H2  (peroxisome)
   Genes: KAI7839891.1

3. (25R)-3alpha,7alpha-dihydroxy-5beta-cholestan-26-al 26-hydroxylase_mitochondrion
   H+ [mitochondrion] + 2 Reduced-adrenal-ferredoxins [mitochondrion] + oxygen [mitochondrion] + (25R)-3alpha,7alpha-dihydroxy-5beta-cholestan-26-al [mitochondrion] => pmet_RXN-9844 [0]
   Genes: KAI7838277.1 or KAI7843054.1 or KAI7843680.1 or KAI7845087.1

Genes: KAI7839891.1, KAI7838277.1, KAI7843054.1, KAI7843680.1, KAI7845087.1